Peroxisome - Bacteroides finegoldii
KEGG pathway bfin04146
Organism: Bacteroides finegoldii (Prokaryotes > Bacteria > Bacteroidota > Bacteroides)
Genes are placed on KEGG's reference pathway by orthology. The organism may not use every step.
Only part of this genome's gene assignments is listed here.
Class: Cellular Processes > Transport and catabolism

## Genes
  BFINE_41960: hypothetical protein [K01897; EC 6.2.1.3]
